Riboflavin metabolism in unclassified Muribaculaceae (metagenomic species pangenome msp_0880)
Subsystem of Gut microbiome atlas model msp_0880, a genome-scale metabolic model of unclassified Muribaculaceae (metagenomic species pangenome msp_0880). It holds 9 reactions.
The model file names no subsystems; reactions are grouped by the subsystem or pathway that their identifiers have in BiGG, VMH, KEGG or MetaCyc, so a group may be only a fragment of its pathway.

reaction | equation | compartment | EC | gene rule | PMID
6,7-Dimethyl-8-(1-D-ribityl)lumazine:6,7-dimethyl-8-(1-D-ribityl) | 2 6-7-Dimethyl-8--1-D-ribityllumazine → Riboflavin + 4--1-D-Ribitylamino-5-aminouracil | cytosol | 2.5.1.9 | - | -
ATP:riboflavin 5'-phosphotransferase | ATP + Riboflavin → ADP + FMN | cytosol | 2.7.1.26 | - | -
ATP:FMN adenylyltransferase | ATP + FMN → PPi + FAD | cytosol | 2.7.7.2 | - | -
Riboflavin-5-phosphate phosphohydrolase (acid optimum) | H2O + FMN → Phosphate + H+ + Riboflavin | cytosol | 3.1.3.2 | - | -
GTP 7,8-8,9-dihydrolase (pyrophosphate-forming) | 3 H2O + GTP → PPi + Formate + H+ + 2,5-Diamino-6-(5'-phosphoribosylamino)-4-pyrimidineone | cytosol | 3.5.4.25 | - | -
2,5-Diamino-6-hydroxy-4-(5-phosphoribosylamino)-pyrimidine | H2O + H+ + 2,5-Diamino-6-(5'-phosphoribosylamino)-4-pyrimidineone → NH3 + 5-Amino-6--5-phosphoribosylaminouracil | cytosol | 3.5.4.26 | - | -
5-amino-6-(5-phosphoribitylamino)uracil:NADP+ 1'-oxidoreductase | NADPH + H+ + 5-Amino-6--5-phosphoribosylaminouracil → NADP + 5-Amino-6--5-phosphoribitylaminouracil | cytosol | 1.1.1.193 | - | -
pyrimidine phosphatase | H2O + 5-Amino-6--5-phosphoribitylaminouracil → Phosphate + H+ + 4--1-D-Ribitylamino-5-aminouracil | cytosol | 3.1.3.- | - | -
3,4-Dihydroxy-2-butanone 4-phosphate synthase | D-Ribulose5-phosphate → Formate + H+ + 3-4-dihydroxy-2-butanone4-phosphate | cytosol | 4.1.99.12 | - | -